# Cellular respiration > oxidative phosphorylation > NADH dehydrogenase complex > non-core modules > alpha subcomplex > component NDUFA12

Organism: Ananas comosus
Source: MapMan bin assignment (PLAZA 5.0)

Genes assigned to this bin (1):
- LOC109714479 (probable NADH dehydrogenase [ubiquinone] 1 alpha subcomplex subunit 12)

Identifier: 2.4.1.4.1.9
Parent bin: Cellular respiration > oxidative phosphorylation > NADH dehydrogenase complex > non-core modules > alpha subcomplex
